# Mycolic acid biosynthesis - Priestia filamentosa
KEGG pathway beo00074
Organism: Priestia filamentosa (Prokaryotes > Bacteria > Bacilli > Priestia)
The steps and any description are KEGG's general ones. This genome's genes are matched to them by orthology.
Class: Metabolism > Lipid metabolism

[Reactions]
- Malonyl-CoA + Acyl-carrier protein => Malonyl-[acyl-carrier protein]. Malonyl-CoA + Acyl-carrier protein <=> CoA + Malonyl-[acyl-carrier protein] (R01626, EC 2.3.1.39). Catalysed by [acyl-carrier-protein] S-malonyltransferase: BEH_18355.
- Apo-[acyl-carrier protein] => Acyl-carrier protein. CoA + Apo-[acyl-carrier protein] <=> Adenosine 3',5'-bisphosphate + Acyl-carrier protein (R01625, EC 2.7.8.7). Catalysed by holo-[acyl-carrier protein] synthase: BEH_01395.

[Other genes on the map]
- BEH_18345: acyl carrier protein [K02078]
